A KEGG organism pathway
Organism: Moritella sp. 36 (Prokaryotes > Bacteria > other Gammaproteobacteria > Moritella)
The steps and any description are KEGG's general ones. This genome's genes are matched to them by orthology.
Only part of this genome's gene assignments is listed here.

## Genes
* rplA (HWV03_21065): large subunit ribosomal protein L1 [K02863]
* rplJ (HWV03_21060): large subunit ribosomal protein L10 [K02864]
* rplK (HWV03_21070): large subunit ribosomal protein L11 [K02867]
* rplM (HWV03_01160): 50S ribosomal protein L13 [K02871]
* rplN (HWV03_00720): large subunit ribosomal protein L14 [K02874]
* rplO (HWV03_00765): large subunit ribosomal protein L15 [K02876]
* rplP (HWV03_00705): large subunit ribosomal protein L16 [K02878]
* rplQ (HWV03_00800): large subunit ribosomal protein L17 [K02879]
* rplR (HWV03_00750): large subunit ribosomal protein L18 [K02881]
* rplB (HWV03_00685): large subunit ribosomal protein L2 [K02886]
* rplT (HWV03_11730): large subunit ribosomal protein L20 [K02887]
* rplU (HWV03_19555): large subunit ribosomal protein L21 [K02888]
* rplV (HWV03_00695): large subunit ribosomal protein L22 [K02890]
* rplW (HWV03_00680): large subunit ribosomal protein L23 [K02892]
* rplX (HWV03_00725): large subunit ribosomal protein L24 [K02895]
* rplY (HWV03_21230): large subunit ribosomal protein L25 [K02897]
* rpmA (HWV03_19550): large subunit ribosomal protein L27 [K02899]
* rpmB (HWV03_00310): large subunit ribosomal protein L28 [K02902]
* rpmB (HWV03_21515): large subunit ribosomal protein L28 [K02902]
* rpmC (HWV03_00710): large subunit ribosomal protein L29 [K02904]
* rplC (HWV03_00670): large subunit ribosomal protein L3 [K02906]
* rpmD (HWV03_00760): large subunit ribosomal protein L30 [K02907]
* rpmF (HWV03_11675): large subunit ribosomal protein L32 [K02911]
* rpmG (HWV03_00315): large subunit ribosomal protein L33 [K02913]
* rpmG (HWV03_21510): large subunit ribosomal protein L33 [K02913]
* rpmH (HWV03_22465): large subunit ribosomal protein L34 [K02914]
* rpmI (HWV03_11735): large subunit ribosomal protein L35 [K02916]
* rpmJ (HWV03_00775): large subunit ribosomal protein L36 [K02919]
* rpmJ (HWV03_02095): large subunit ribosomal protein L36 [K02919]
* rplD (HWV03_00675): large subunit ribosomal protein L4 [K02926]
* rplE (HWV03_00730): large subunit ribosomal protein L5 [K02931]
* rplL (HWV03_21055): large subunit ribosomal protein L7/L12 [K02935]
* rplI (HWV03_01885): large subunit ribosomal protein L9 [K02939]
* rpsA (HWV03_09275): small subunit ribosomal protein S1 [K02945]
* rpsK (HWV03_00785): small subunit ribosomal protein S11 [K02948]
* rpsL (HWV03_20840): small subunit ribosomal protein S12 [K02950]
* rpsM (HWV03_00780): small subunit ribosomal protein S13 [K02952]
* rpsN (HWV03_00735): small subunit ribosomal protein S14 [K02954]
* rpsO (HWV03_03715): small subunit ribosomal protein S15 [K02956]
* rpsP (HWV03_19875): small subunit ribosomal protein S16 [K02959]
* rpsQ (HWV03_00715): small subunit ribosomal protein S17 [K02961]
* rpsR (HWV03_01880): small subunit ribosomal protein S18 [K02963]
* rpsS (HWV03_00690): small subunit ribosomal protein S19 [K02965]
* rpsB (HWV03_02710): small subunit ribosomal protein S2 [K02967]
* rpsT (HWV03_19815): small subunit ribosomal protein S20 [K02968]
* rpsU (HWV03_20550): small subunit ribosomal protein S21 [K02970]
* rpsC (HWV03_00700): small subunit ribosomal protein S3 [K02982]
* rpsD (HWV03_00790): small subunit ribosomal protein S4 [K02986]
* rpsE (HWV03_00755): small subunit ribosomal protein S5 [K02988]
* rpsF (HWV03_01875): small subunit ribosomal protein S6 [K02990]
* rpsG (HWV03_20835): small subunit ribosomal protein S7 [K02992]
* rpsH (HWV03_00740): small subunit ribosomal protein S8 [K02994]
* rpsI (HWV03_01165): small subunit ribosomal protein S9 [K02996]

The pathway described above: Ribosome - Moritella sp. 36
KEGG pathway moq03010
Class: Genetic Information Processing > Translation
